Tetrahydrofolate biosynthesis in Magnetospirillum fulvum

Class: Cofactor biosynthesis. Proteins placed by automatic annotation (unreviewed entries).

Sub-pathway: 2-amino-4-hydroxy-6-hydroxymethyl-7,8-dihydropteridine diphosphate from 7,8-dihydroneopterin triphosphate
Step 3 of 4: dihydroneopterin aldolase (EC 4.1.2.25). Genes: SAMN04244559_02923 (A0A1H6J7T6), SAMN04244559_03076 (A0A1H6JA65)
  7,8-dihydroneopterin = 6-hydroxymethyl-7,8-dihydropterin + glycolaldehyde [RHEA:10540]

Sub-pathway: 7,8-dihydrofolate from 2-amino-4-hydroxy-6-hydroxymethyl-7,8-dihydropteridine diphosphate and 4-aminobenzoate
Step 2 of 2: tetrahydrofolate synthase (EC 6.3.2.17); dihydrofolate synthase (EC 6.3.2.12). Genes: SAMN04244559_03148 (A0A1H6JFT3)
  (6S)-5,6,7,8-tetrahydrofolyl-(gamma-L-Glu)(n) + L-glutamate + ATP = (6S)-5,6,7,8-tetrahydrofolyl-(gamma-L-Glu)(n+1) + ADP + phosphate + H(+) [RHEA:10580]
  7,8-dihydropteroate + L-glutamate + ATP = 7,8-dihydrofolate + ADP + phosphate + H(+) [RHEA:23584]
  10-formyltetrahydrofolyl-(gamma-L-Glu)(n) + L-glutamate + ATP = 10-formyltetrahydrofolyl-(gamma-L-Glu)(n+1) + ADP + phosphate + H(+) [RHEA:51904]
  (6R)-5,10-methylenetetrahydrofolyl-(gamma-L-Glu)(n) + L-glutamate + ATP = (6R)-5,10-methylenetetrahydrofolyl-(gamma-L-Glu)(n+1) + ADP + phosphate + H(+) [RHEA:51912]

Sub-pathway: 5,6,7,8-tetrahydrofolate from 7,8-dihydrofolate
Step 1 of 1: dihydrofolate reductase (EC 1.5.1.3). Genes: SAMN04244559_01404 (A0A1H6HCK2)
  (6S)-5,6,7,8-tetrahydrofolate + NADP(+) = 7,8-dihydrofolate + NADPH + H(+) [RHEA:15009]

Not placed at a step:
Other members. Genes: SAMN04244559_02922 (A0A1H6IZE5)
